# Valine, leucine and isoleucine biosynthesis - Bremerella volcania
KEGG pathway bvo00290
Organism: Bremerella volcania (Prokaryotes > Bacteria > Planctomycetota > Bremerella)
Genes are placed on KEGG's reference pathway by orthology. The organism may not use every step.
Class: Metabolism > Amino acid metabolism

## Valine/isoleucine biosynthesis, pyruvate => valine / 2-oxobutanoate => isoleucine (module M00019, complete in this genome)
(1) Pyruvate => (S)-2-Acetolactate. (S)-2-Acetolactate + CO2 <=> 2 Pyruvate (R00226, EC 2.2.1.6). Catalysed by acetolactate synthase I/II/III large subunit: ilvB (Pan97_42740); acetolactate synthase I/III small subunit: ilvH (Pan97_00750).
(2) (S)-2-Acetolactate <=> 3-Hydroxy-3-methyl-2-oxobutanoic acid (R05071, EC 1.1.1.86). Catalysed by ketol-acid reductoisomerase: ilvC (Pan97_00760).
(3) 3-Hydroxy-3-methyl-2-oxobutanoic acid <=> (R)-2,3-Dihydroxy-3-methylbutanoate. (R)-2,3-Dihydroxy-3-methylbutanoate + NADP+ <=> 3-Hydroxy-3-methyl-2-oxobutanoic acid + NADPH + H+ (R04440, EC 1.1.1.86). Catalysed by ketol-acid reductoisomerase: ilvC.
* Alternative to steps 2-3: (S)-2-Acetolactate => (R)-2,3-Dihydroxy-3-methylbutanoate. (R)-2,3-Dihydroxy-3-methylbutanoate + NADP+ <=> (S)-2-Acetolactate + NADPH + H+ (R04439, EC 1.1.1.86). Catalysed by ketol-acid reductoisomerase: ilvC.
(4) (R)-2,3-Dihydroxy-3-methylbutanoate => 3-Methyl-2-oxobutanoic acid. (R)-2,3-Dihydroxy-3-methylbutanoate <=> 3-Methyl-2-oxobutanoic acid + H2O (R04441, EC 4.2.1.9). Catalysed by dihydroxy-acid dehydratase: ilvD_1 (Pan97_07850), ilvD_2 (Pan97_15010).
(5) 3-Methyl-2-oxobutanoic acid => L-Valine. L-Valine + 2-Oxoglutarate <=> 3-Methyl-2-oxobutanoic acid + L-Glutamate (R01214, EC 2.6.1.42). Catalysed by branched-chain amino acid aminotransferase: dat (Pan97_37590), ilvE (Pan97_47610).
(6) New starting compound: 2-Oxobutanoate => (S)-2-Aceto-2-hydroxybutanoate. Pyruvate + 2-Oxobutanoate <=> (S)-2-Aceto-2-hydroxybutanoate + CO2 (R08648, EC 2.2.1.6). Catalysed by acetolactate synthase I/II/III large subunit: ilvB; acetolactate synthase I/III small subunit: ilvH.
(7) (S)-2-Aceto-2-hydroxybutanoate <=> (R)-3-Hydroxy-3-methyl-2-oxopentanoate (R05069, EC 1.1.1.86). Catalysed by ketol-acid reductoisomerase: ilvC.
(8) (R)-3-Hydroxy-3-methyl-2-oxopentanoate <=> (R)-2,3-Dihydroxy-3-methylpentanoate. (R)-2,3-Dihydroxy-3-methylpentanoate + NADP+ <=> (R)-3-Hydroxy-3-methyl-2-oxopentanoate + NADPH + H+ (R05068, EC 1.1.1.86). Catalysed by ketol-acid reductoisomerase: ilvC.
(9) (R)-2,3-Dihydroxy-3-methylpentanoate => (S)-3-Methyl-2-oxopentanoic acid. (R)-2,3-Dihydroxy-3-methylpentanoate <=> (S)-3-Methyl-2-oxopentanoic acid + H2O (R05070, EC 4.2.1.9). Catalysed by dihydroxy-acid dehydratase: ilvD_1, ilvD_2.
(10) (S)-3-Methyl-2-oxopentanoic acid => L-Isoleucine. L-Isoleucine + 2-Oxoglutarate <=> (S)-3-Methyl-2-oxopentanoic acid + L-Glutamate (R02199, EC 2.6.1.42). Catalysed by branched-chain amino acid aminotransferase: dat, ilvE.

## Leucine biosynthesis, 2-oxoisovalerate => 2-oxoisocaproate (module M00432, complete in this genome)
(1) 3-Methyl-2-oxobutanoic acid + Acetyl-CoA => alpha-Isopropylmalate. alpha-Isopropylmalate + CoA <=> Acetyl-CoA + 3-Methyl-2-oxobutanoic acid + H2O (R01213, EC 2.3.3.13). Catalysed by 2-isopropylmalate synthase: leuA_1 (Pan97_12260), leuA_2 (Pan97_30570).
(2) alpha-Isopropylmalate <=> (2R,3S)-3-Isopropylmalate. alpha-Isopropylmalate <=> 2-Isopropylmaleate + H2O (R03968, EC 4.2.1.33). Catalysed by 3-isopropylmalate/(R)-2-methylmalate dehydratase large subunit: leuC (Pan97_20550); 3-isopropylmalate/(R)-2-methylmalate dehydratase small subunit: leuD1 (Pan97_20560). Then: (2R,3S)-3-Isopropylmalate <=> 2-Isopropylmaleate + H2O (R04001, EC 4.2.1.33). Catalysed by 3-isopropylmalate/(R)-2-methylmalate dehydratase large subunit: leuC; 3-isopropylmalate/(R)-2-methylmalate dehydratase small subunit: leuD1.
(3) (2R,3S)-3-Isopropylmalate => 4-Methyl-2-oxopentanoate. (2R,3S)-3-Isopropylmalate + NAD+ <=> (2S)-2-Isopropyl-3-oxosuccinate + NADH + H+ (R04426, EC 1.1.1.85). Catalysed by 3-isopropylmalate dehydrogenase: leuB_1 (Pan97_12370), leuB_2 (Pan97_28350). Then: 4-Methyl-2-oxopentanoate + CO2 <=> (2S)-2-Isopropyl-3-oxosuccinate (R01652). Non-enzymatic.

## Isoleucine biosynthesis, pyruvate => 2-oxobutanoate (module M00535, partly present)
(1) Pyruvate => (R)-2-Methylmalate. Reaction R07399. No gene is listed for this step.
(2) (R)-2-Methylmalate => 2-Methylmaleate. (R)-2-Methylmalate <=> 2-Methylmaleate + H2O (R03896, EC 4.2.1.35). Catalysed by 3-isopropylmalate/(R)-2-methylmalate dehydratase large subunit: leuC; 3-isopropylmalate/(R)-2-methylmalate dehydratase small subunit: leuD1.
(3) 2-Methylmaleate => D-erythro-3-Methylmalate. 2-Methylmaleate + H2O <=> D-erythro-3-Methylmalate (R03898, EC 4.2.1.35). Catalysed by 3-isopropylmalate/(R)-2-methylmalate dehydratase large subunit: leuC; 3-isopropylmalate/(R)-2-methylmalate dehydratase small subunit: leuD1.
(4) D-erythro-3-Methylmalate => 2-Oxobutanoate. 2-Oxobutanoate + CO2 + NADH + H+ <=> D-erythro-3-Methylmalate + NAD+ (R00994, EC 1.1.1.85). Catalysed by 3-isopropylmalate dehydrogenase: leuB_1, leuB_2.

## Further reactions
* L-Threonine => 2-Oxobutanoate. L-Threonine <=> 2-Oxobutanoate + Ammonia (R00996, EC 4.3.1.19). Catalysed by threonine dehydratase: ilvA (Pan97_05150).
* L-Leucine <=> 4-Methyl-2-oxopentanoate. L-Leucine + 2-Oxoglutarate <=> 4-Methyl-2-oxopentanoate + L-Glutamate (R01090, EC 2.6.1.42). Catalysed by branched-chain amino acid aminotransferase: dat, ilvE.

## Modules complete in this genome
* Valine/isoleucine biosynthesis, pyruvate => valine / 2-oxobutanoate => isoleucine (M00019)
* Isoleucine biosynthesis, threonine => 2-oxobutanoate => isoleucine (M00570)
* Leucine biosynthesis, 2-oxoisovalerate => 2-oxoisocaproate (M00432)
